DTDP-L-rhamnose biosynthesis in Luteimonas wenzhouensis

Class: Carbohydrate biosynthesis. Proteins placed by automatic annotation (unreviewed entries).

Member: dTDP-4-dehydrorhamnose 3,5-epimerase (EC 5.1.3.13). Genes: rfbC (FQY79_12390, A0A5C5TTX5)
  dTDP-4-dehydro-6-deoxy-alpha-D-glucose = dTDP-4-dehydro-beta-L-rhamnose [RHEA:16969]
Member: dTDP-4-dehydrorhamnose reductase (EC 1.1.1.133). Genes: rfbD (FQY79_12395, A0A5C5TV32)
  dTDP-beta-L-rhamnose + NADP(+) = dTDP-4-dehydro-beta-L-rhamnose + NADPH + H(+) [RHEA:21796]
